Fatty acid biosynthesis in Avibacterium volantium

Class: Lipid metabolism. Proteins placed by automatic annotation (unreviewed entries).

Member: enoyl-[acyl-carrier-protein] reductase (NADH) (EC 1.3.1.9). Genes: fabI (NCTC3438_01844, A0A447SSJ7)
  a 2,3-saturated acyl-[ACP] + NAD(+) = a (2E)-enoyl-[ACP] + NADH + H(+) [RHEA:10240]
Member: beta-ketoacyl-[acyl-carrier-protein] synthase III (EC 2.3.1.180). Genes: fabH (NCTC3438_02120, A0A447STI9)
  malonyl-[ACP] + acetyl-CoA + H(+) = 3-oxobutanoyl-[ACP] + CO2 + CoA [RHEA:12080]
Member: 3-hydroxyacyl-[acyl-carrier-protein] dehydratase (EC 4.2.1.59); trans-2-decenoyl-[acyl-carrier-protein] isomerase (EC 5.3.3.14). Genes: fabA (NCTC3438_01421, A0A447SRJ5)
  a (3R)-hydroxyacyl-[ACP] = a (2E)-enoyl-[ACP] + H2O [RHEA:13097]
  (3R)-hydroxydecanoyl-[ACP] = (2E)-decenoyl-[ACP] + H2O [RHEA:41860]
  (2E)-decenoyl-[ACP] = (3Z)-decenoyl-[ACP] [RHEA:23568]
Member: 3-oxoacyl-[acyl-carrier-protein] reductase (EC 1.1.1.100). Genes: fabG_2 (NCTC3438_02118, A0A3S4L0V9)
  a (3R)-hydroxyacyl-[ACP] + NADP(+) = a 3-oxoacyl-[ACP] + NADPH + H(+) [RHEA:17397]
Member: beta-ketoacyl-[acyl-carrier-protein] synthase I (EC 2.3.1.41). Genes: fabB (NCTC3438_01057, A0A3S4HJ77)
  a fatty acyl-[ACP] + malonyl-[ACP] + H(+) = a 3-oxoacyl-[ACP] + holo-[ACP] + CO2 [RHEA:22836]
  (3Z)-decenoyl-[ACP] + malonyl-[ACP] + H(+) = 3-oxo-(5Z)-dodecenoyl-[ACP] + holo-[ACP] + CO2 [RHEA:54940]
Other members. Genes: acpP_2 (NCTC3438_02117, A0A3S4HUT1), accB (NCTC3438_00051, A0A3S4KY08), fabF_2 (NCTC3438_00083, A0A447SMM6), fabF_1 (NCTC3438_00080, A0A447SN75)
